Organism: Paenarthrobacter nitroguajacolicus. Proteins placed by automatic annotation (unreviewed entries).

Sub-pathway: 3,4-dihydroxybenzoate from 3-dehydroquinate
Step 2 of 2: 3-dehydroshikimate dehydratase (EC 4.2.1.118). Genes: FQP90_05930 (A0A558H664)
  3-dehydroshikimate = 3,4-dihydroxybenzoate + H2O [RHEA:24848]

Pathway: 3,4-dihydroxybenzoate biosynthesis (aromatic compound metabolism) in Paenarthrobacter nitroguajacolicus.
